Starch and sucrose metabolism - Haliscomenobacter hydrossis
KEGG pathway hhy00500
Organism: Haliscomenobacter hydrossis (Prokaryotes > Bacteria > Bacteroidota > Haliscomenobacter)
Projected from a reference pathway through KEGG orthologs, so not all of it need apply to this organism.
Class: Metabolism > Carbohydrate metabolism

Glycogen biosynthesis, glucose-1P => glycogen/starch (module M00854, complete in this genome):
(1) D-Glucose 1-phosphate => UDP-glucose. Reaction R00289. No gene is listed for this step.
(2) UDP-glucose => Amylose. UDP-glucose + Amylose <=> UDP + Amylose (R00292, EC 2.4.1.11). Catalysed by glycogen synthase: Halhy_0372.
(3) From the substrate of step 1: D-Glucose 1-phosphate => ADP-glucose. ATP + D-Glucose 1-phosphate <=> Diphosphate + ADP-glucose (R00948, EC 2.7.7.27). Catalysed by glucose-1-phosphate adenylyltransferase: Halhy_4131.
(4) ADP-glucose => Amylose. ADP-glucose + Amylose <=> ADP + Amylose (R02421, EC 2.4.1.21). Catalysed by starch synthase: Halhy_4132, Halhy_2633.
(5) Amylose <=> Starch (R02110, EC 2.4.1.18). Catalysed by 1,4-alpha-glucan branching enzyme: Halhy_2286.

Glycogen degradation, glycogen => glucose-6P (module M00855, complete in this genome):
(1) Starch => D-Glucose 1-phosphate. Starch + Orthophosphate <=> Amylose + D-Glucose 1-phosphate (R02111, EC 2.4.1.1). Catalysed by glycogen phosphorylase: Halhy_3527; 4-alpha-glucanotransferase: Halhy_0045; pullulanase: Halhy_0452.
(2) D-Glucose 1-phosphate <=> D-Glucose 6-phosphate (R08639, EC 5.4.2.2). Catalysed by phosphoglucomutase: Halhy_1254.

Further reactions:
  Starch => Maltodextrin. Starch + n H2O <=> (n+1) Maltodextrin (R11261, EC 3.2.1.68). Catalysed by isoamylase: Halhy_2200.
  D-Glucose 1-phosphate => CDP-glucose. CTP + D-Glucose 1-phosphate <=> Diphosphate + CDP-glucose (R00956, EC 2.7.7.33). Catalysed by glucose-1-phosphate cytidylyltransferase: Halhy_5449.
  D-Glucose => D-Glucose 6-phosphate. ATP + D-Glucose <=> ADP + D-Glucose 6-phosphate (R00299, EC 2.7.1.2). Catalysed by glucokinase: Halhy_1277, Halhy_3743, Halhy_6548.
  alpha,alpha-Trehalose => D-Glucose. alpha,alpha-Trehalose + H2O <=> 2 D-Glucose (R00010, EC 3.2.1.28). Catalysed by alpha,alpha-trehalase: Halhy_0422.
  beta-D-Glucose 1-phosphate <=> D-Glucose 6-phosphate (R11310, EC 5.4.2.6). Catalysed by beta-phosphoglucomutase: Halhy_6132.
  D-Glucose 6-phosphate <=> D-Fructose 6-phosphate (R00771, EC 5.3.1.9). Catalysed by glucose-6-phosphate isomerase: Halhy_5970.
  UDP-glucose + D-Glucose 6-phosphate => alpha,alpha'-Trehalose 6-phosphate. UDP-glucose + alpha-D-Glucose 6-phosphate <=> UDP + alpha,alpha'-Trehalose 6-phosphate (R02737, EC 2.4.1.15). Catalysed by trehalose 6-phosphate synthase/phosphatase: Halhy_3877.
  alpha,alpha'-Trehalose 6-phosphate => alpha,alpha-Trehalose. alpha,alpha'-Trehalose 6-phosphate + H2O <=> alpha,alpha-Trehalose + Orthophosphate (R02778, EC 3.1.3.12). Catalysed by trehalose 6-phosphate synthase/phosphatase: Halhy_3877.
  Cellobiose => D-Glucose. Cellobiose + H2O <=> 2 D-Glucose (R00306, EC 3.2.1.21). Catalysed by beta-glucosidase: Halhy_3927, Halhy_6472, Halhy_1045, Halhy_0443; beta-glucosidase: Halhy_4636.
  Cellulose => Cellodextrin. Cellulose + H2O <=> Cellulose + Cellodextrin (R11307, EC 3.2.1.4). Catalysed by endoglucanase: Halhy_4917, Halhy_1188, Halhy_1056.
  Cellodextrin => Cellobiose + D-Glucose. Cellodextrin + (n-2) H2O <=> (n-2) D-Glucose + Cellobiose (R02887, EC 3.2.1.21). Catalysed by beta-glucosidase: Halhy_3927, Halhy_6472, Halhy_1045, Halhy_0443; beta-glucosidase: Halhy_4636.
  Cellodextrin <=> Cellobiose (R11308, EC 3.2.1.4). Catalysed by endoglucanase: Halhy_4917, Halhy_1188, Halhy_1056.
  Starch => D-Glucose. Starch + H2O <=> D-Glucose + Starch (R01790, EC 3.2.1.3). Catalysed by glucan 1,4-alpha-glucosidase: Halhy_0686.
  Maltose => D-Glucose + Amylose. Amylose + n D-Glucose <=> n Maltose (R05196, EC 2.4.1.25). Catalysed by 4-alpha-glucanotransferase: Halhy_0045.
  Dextrin => D-Glucose. Dextrin + H2O <=> D-Glucose + Dextrin (R01791, EC 3.2.1.3). Catalysed by glucan 1,4-alpha-glucosidase: Halhy_0686.
  D-Fructose => D-Fructose 6-phosphate. ATP + D-Fructose <=> ADP + D-Fructose 6-phosphate (R00760, EC 2.7.1.4). Catalysed by fructokinase: Halhy_2622.
  Sucrose => D-Fructose + Amylose. Sucrose + Amylose <=> D-Fructose + Amylose (R01823, EC 2.4.1.4). Catalysed by amylosucrase: Halhy_0248.
  beta-D-Glucoside => D-Glucose. beta-D-Glucoside + H2O <=> D-Glucose + ROH (R03527, EC 3.2.1.21). Catalysed by beta-glucosidase: Halhy_3927, Halhy_6472, Halhy_1045, Halhy_0443; beta-glucosidase: Halhy_4636.

Modules complete in this genome:
  Glycogen degradation, glycogen => glucose-6P (M00855)
  Glycogen biosynthesis, glucose-1P => glycogen/starch (M00854)
